NAD(+) biosynthesis in Bradymonas sediminis

Class: Cofactor biosynthesis. Proteins placed by automatic annotation (unreviewed entries).

Sub-pathway: iminoaspartate from L-aspartate (oxidase route)
Step 1 of 1: L-aspartate oxidase (EC 1.4.3.16). Genes: DN745_05675 (A0A2Z4FJF9)
  L-aspartate + O2 = iminosuccinate + H2O2 [RHEA:25876]

Sub-pathway: nicotinate D-ribonucleotide from nicotinate
Step 1 of 1: nicotinate phosphoribosyltransferase (EC 6.3.4.21). Genes: DN745_05710 (A0A2Z4FIJ4)
  5-phospho-alpha-D-ribose 1-diphosphate + nicotinate + ATP + H2O = nicotinate beta-D-ribonucleotide + ADP + phosphate + diphosphate [RHEA:36163]

Sub-pathway: quinolinate from L-kynurenine
Step 2 of 3: kynureninase (EC 3.7.1.3). Genes: kynU (DN745_13520, A0A2Z4FMX8)
  3-hydroxy-L-kynurenine + H2O = 3-hydroxyanthranilate + L-alanine + H(+) [RHEA:25143]
  L-kynurenine + H2O = anthranilate + L-alanine + H(+) [RHEA:16813]
Step 3 of 3: 3-hydroxyanthranilate 3,4-dioxygenase (EC 1.13.11.6). Genes: nbaC (DN745_13505, A0A2Z4FN60)
  3-hydroxyanthranilate + O2 = (2Z,4Z)-2-amino-3-carboxymuconate 6-semialdehyde [RHEA:17953]

Sub-pathway: quinolinate from iminoaspartate
Step 1 of 1: quinolinate synthase (EC 2.5.1.72). Genes: nadA (DN745_05670, A0A2Z4FIX5)
  iminosuccinate + dihydroxyacetone phosphate = quinolinate + phosphate + 2 H2O + H(+) [RHEA:25888]

Sub-pathway: nicotinate D-ribonucleotide from quinolinate
Step 1 of 1: nicotinate-nucleotide diphosphorylase (carboxylating) (EC 2.4.2.19). Genes: nadC (DN745_16010, A0A2Z4FP03)
  nicotinate beta-D-ribonucleotide + CO2 + diphosphate = quinolinate + 5-phospho-alpha-D-ribose 1-diphosphate + 2 H(+) [RHEA:12733]

Sub-pathway: deamido-NAD(+) from nicotinate D-ribonucleotide
Step 1 of 1: nicotinate-nucleotide adenylyltransferase (EC 2.7.7.18). Genes: nadD (DN745_14320, A0A2Z4FN62)
  nicotinate beta-D-ribonucleotide + ATP + H(+) = deamido-NAD(+) + diphosphate [RHEA:22860]

Sub-pathway: NAD(+) from deamido-NAD(+) (L-Gln route)
Step 1 of 1: NAD(+) synthase (glutamine-hydrolyzing) (EC 6.3.5.1). Genes: nadE (DN745_18895, A0A2Z4FQM5)
  deamido-NAD(+) + L-glutamine + ATP + H2O = L-glutamate + AMP + diphosphate + NAD(+) + H(+) [RHEA:24384]
